Organism: Streptomyces angustmyceticus. Proteins placed by automatic annotation (unreviewed entries).

Member: glycerol-3-phosphate dehydrogenase [NAD(P)(+)] (EC 1.1.1.94); glycerol-3-phosphate dehydrogenase (NAD(+)) (EC 1.1.1.8). Genes: gpsA (San01_45210, A0A5J4LHS5)
  sn-glycerol 3-phosphate + NAD(+) = dihydroxyacetone phosphate + NADH + H(+) [RHEA:11092]
  sn-glycerol 3-phosphate + NADP(+) = dihydroxyacetone phosphate + NADPH + H(+) [RHEA:11096]

Pathway: glycerophospholipid metabolism (membrane lipid metabolism) in Streptomyces angustmyceticus.
